Organism: Lupinus albus
Source: MapMan bin assignment (PLAZA 5.0)

Genes assigned to this bin (1):
- Lalb_Chr14g0373131

MapMan bin: Photosynthesis > photophosphorylation > chlororespiration > NADH dehydrogenase-like (NDH) complex > subcomplex B > component PnsB3/NDF4
Identifier: 1.1.8.1.3.3
Parent bin: Photosynthesis > photophosphorylation > chlororespiration > NADH dehydrogenase-like (NDH) complex > subcomplex B
